Heme O biosynthesis in Marinobacter nitratireducens

Class: Porphyrin-containing compound metabolism. Proteins placed by automatic annotation (unreviewed entries).

Sub-pathway: heme O from protoheme
Step 1 of 1: heme o synthase (EC 2.5.1.141). Genes: cyoE (D777_02904, A0A072MYM2)
  heme b + (2E,6E)-farnesyl diphosphate + H2O = Fe(II)-heme o + diphosphate [RHEA:28070]
